Organism: Trabulsiella guamensis ATCC 49490
Category: Metabolite Pathway / Metabolic
Propagated by homology from SMP0001906

Description
The pathway can start in various spots. First step in this case starts with NADH interacting with a menaquinone oxidoreductase resulting in the release of a NADH and a hydrogen Ion, at the same time in the inner membrane a menaquinone interacts with 2 electrons and 2 hydrogen ions thus releasing a menaquinol. This allows for 4 hydrogen ions to be transferred from the cytosol to the periplasmic space. The menaquinol then interacts with a dimethyl sulfoxide reductase resulting in the release of 2 hydrogen ion and 2 electrons. At the same time dimethyl sulfoxide and 2 hydrogen ions interact with the enzyme resulting in the release of a dimethyl sulfide and a water molecule, this reaction happening in the periplasmic space. The second set of reactions starts with a hydrogen interacting with a menaquinone oxidoreductase resulting in the release of two electrons being released into the inner membrane which then react with with 2 hydrogen ion and a menaquinone to produce a menaquinol. This menaquinol then reacts with a trimethylamine N-oxide reductase following the same steps as mentioned before. The third set of reactions starts with with formate interacting with a formate dehydrogenase-O resulting in a release of carbon dioxide and a hydrogen ion, this releases 2 electrons that interact with a menaquinone and two hydrogen ions. This releases a menaquinol which then reacts with a trimethylamine N-oxide reductase following the same steps as mentioned before

Compounds and other labels in the diagram
Carbon dioxide; Dimethylsulfide; Dimethyl sulfoxide; Electron; Formic acid; Hydrogen Ion; Menaquinol 8; menaquinone-8; NAD; NADH; NAD  H+; Water

Pathway: Dimethyl Sulfoxide Electron Transfer (SMP0466223)